S-adenosyl-L-methionine biosynthesis in Pedobacter petrophilus

Class: Amino-acid biosynthesis. Proteins placed by automatic annotation (unreviewed entries).

Sub-pathway: S-adenosyl-L-methionine from L-methionine
Step 1 of 1: methionine adenosyltransferase (EC 2.5.1.6). Genes: metK (GJU39_05100, A0A7K0FVL2)
  L-methionine + ATP + H2O = S-adenosyl-L-methionine + phosphate + diphosphate [RHEA:21080]
